One subsystem of Gut microbiome atlas model msp_0560, a genome-scale metabolic model of unclassified Christensenellaceae-Catabacteriaceae (metagenomic species pangenome msp_0560): 16 reactions.
The model file names no subsystems; reactions are grouped by the subsystem or pathway that their identifiers have in BiGG, VMH, KEGG or MetaCyc, so a group may be only a fragment of its pathway.

1. (R)-Mevalonate:NAD+ oxidoreductase (CoA-acetylating), EC 1.1.1.88
   2 NAD + CoA + Mevalonic acid <-> 2 NADH + 2 H+ + HMG-CoA  (cytosol)

2. ATP:(R)-mevalonate 5-phosphotransferase, EC 2.7.1.36
   ATP + Mevalonic acid -> ADP + 5-phosphomevalonate  (cytosol)

3. ATP:(R)-5-phosphomevalonate phosphotransferase, EC 2.7.4.2
   ATP + 5-phosphomevalonate <-> ADP + 5-diphosphomevalonate  (cytosol)

4. ATP:(R)-5-diphosphomevalonate carboxy-lyase (dehydrating), EC 4.1.1.33
   ATP + 5-diphosphomevalonate -> ADP + Phosphate + CO2 + Isopentenyldiphosphate  (cytosol)

5. Isopentenyl-diphosphate delta3-delta2-isomerase, EC 5.3.3.2
   Isopentenyldiphosphate <-> DMAPP  (cytosol)

6. Dimethylallyl-diphosphate:isopentenyl-diphosphate, EC 2.5.1.1, 2.5.1.10, 2.5.1.29
   Isopentenyldiphosphate + DMAPP -> PPi + Geranyldiphosphate  (cytosol)

7. Geranyl-diphosphate:isopentenyl-diphosphate geranyltrans-transferase, EC 2.5.1.1, 2.5.1.10, 2.5.1.29
   Isopentenyldiphosphate + Geranyldiphosphate -> PPi + Farnesyldiphosphate  (cytosol)

8. decaprenyl synthase, EC 2.5.1.91
   7 Isopentenyldiphosphate + Farnesyldiphosphate -> 7 PPi + all trans Decaprenyl diphosphate  (cytosol)

9. di-trans,poly-cis-Decaprenyl-diphosphate:isopentenyl-diphosphate, EC 2.5.1.31
   7 Isopentenyldiphosphate + trans,trans,cis-Geranylgeranyl diphosphate -> 7 PPi + Bactoprenyl diphosphate  (cytosol)

10. CTP: 2-C-Methyl-D-erythritol 4-phosphate cytidylyltransferase, EC 2.7.7.60
   CTP + 2-C-methyl-D-erythritol4-phosphate <-> PPi + 4--cytidine5-diphospho-2-C-methyl-D-erythritol  (cytosol)

11. ATP: 4-(Cytidine 5'-diphospho)-2-C-methyl-D-erythritol, EC 2.7.1.148
   ATP + 4--cytidine5-diphospho-2-C-methyl-D-erythritol <-> ADP + 2-phospho-4--cytidine5-diphospho-2-C-methyl-D-erythritol  (cytosol)

12. 2-Phospho-4-(cytidine 5'-diphospho)-2-C-methyl-D-erythritol, EC 4.6.1.12
   CMP + 2-C-methyl-D-erythritol2-4-cyclodiphosphate -> 2-phospho-4--cytidine5-diphospho-2-C-methyl-D-erythritol  (cytosol)

13. 1-Deoxy-D-xylulose-5-phosphate isomeroreductase, EC 1.1.1.267
   NADP + 2-C-methyl-D-erythritol4-phosphate <-> NADPH + H+ + 1-deoxy-D-xylulose5-phosphate  (cytosol)

14. (E)-4-hydroxy-3-methylbut-2-en-1-yl-diphosphate:oxidized ferredoxinoxidoreductase (hydrating), EC 1.17.7.1
   2-C-methyl-D-erythritol2-4-cyclodiphosphate + 2 Reducedferredoxin <-> H2O + 1-Hydroxy-2-methyl-2-butenyl 4-diphosphate + 2 Oxidizedferredoxin  (cytosol)

15. isopentenyl-diphosphate:NAD(P)+ oxidoreductase, EC 1.17.1.2
   NADPH + H+ + 1-Hydroxy-2-methyl-2-butenyl 4-diphosphate -> H2O + NADP + Isopentenyldiphosphate  (cytosol)

16. 1-hydroxy-2-methyl-2-(E)-butenyl 4-diphosphate reductase (dmpp), EC 1.17.1.2
   NADH + H+ + 1-Hydroxy-2-methyl-2-butenyl 4-diphosphate -> H2O + NAD + DMAPP  (cytosol)

Subsystem: Terpenoid backbone biosynthesis